MapMan bin: Protein homeostasis > autophagy > phagophore expansion > ATG8-phosphatidylethanolamine conjugation system > ATG8-conjugation E2 protein (ATG3)
Species: Brassica rapa
Database: MapMan bin assignment (PLAZA 5.0)
Identifier: 19.3.3.4.3
Parent bin: Protein homeostasis > autophagy > phagophore expansion > ATG8-phosphatidylethanolamine conjugation system

Genes assigned to this bin (3):
- BraA02t04926Z
- BraA03t13837Z
- BraA09t37687Z
